Pathway: Penicillin and cephalosporin biosynthesis - Leptothermofonsia sichuanensis
KEGG pathway lsk00311
Organism: Leptothermofonsia sichuanensis (Prokaryotes > Bacteria > Cyanobacteriota > Leptothermofonsia)
The steps and any description are KEGG's general ones. This genome's genes are matched to them by orthology.
Class: Metabolism > Biosynthesis of other secondary metabolites

Penicillins (Penams) and cephalosporins (cephems) are beta-lactam antibiotics containing 6-aminopenicillanate (6-APA) and 7-aminocephalosporanate (7-ACA) nuclei, respectively. 6-APA and 7-ACA are key intermediates for a variety of semisynthetic penicillin and cephalosporin derivatives. Penicillins are produced only by fungi, while cephalosporins (including cephamycins) are produced by fungi and bacteria. Both antibiotics are synthesized from L-2-aminoadipate, L-cysteine and L-valine through a common pathway. It starts with the condensation of these three amino acids by the non-ribosomal peptide synthetase to form the tripeptide delta-(L-2-aminoadipyl)-L-cysteinyl-D-valine (ACV). The linear ACV tripeptide is then converted to bicyclic isopenicillin N by isopenicillin N synthase, in which the beta-lactam ring is formed. Isopenicillin N is the branch point of penicillin and cephalosporin pathways.

Reactions:
* Isopenicillin N <=> Penicillin N (R04147, EC 5.1.1.17). Catalysed by isopenicillin-N epimerase: J5X98_02080.
* Penicillin => 6-Aminopenicillanate. Penicillin + H2O <=> Carboxylate + 6-Aminopenicillanate (R02170, EC 3.5.1.11). Catalysed by penicillin G amidase: J5X98_02260.
* Penicillin => Penicilloic acid. Penicillin + H2O <=> Penicilloic acid (R06363, EC 3.5.2.6). Catalysed by beta-lactamase class A: J5X98_18510.
